# alpha-Linolenic acid metabolism - Streptomyces genisteinicus
KEGG pathway sgj00592
Organism: Streptomyces genisteinicus (Prokaryotes > Bacteria > Actinomycetota > Streptomyces)
Projected from a reference pathway through KEGG orthologs, so not all of it need apply to this organism.
Class: Metabolism > Lipid metabolism

## Reactions
* OPC8-CoA => trans-2-Enoyl-OPC8-CoA. OPC8-CoA + FAD <=> trans-2-Enoyl-OPC8-CoA + FADH2 (R07888, EC 1.3.3.6). Catalysed by acyl-CoA oxidase: IAG43_03415.
* 3-Oxo-OPC8-CoA => OPC6-CoA. OPC6-CoA + Acetyl-CoA <=> CoA + 3-Oxo-OPC8-CoA (R07891, EC 2.3.1.16). Catalysed by acetyl-CoA acyltransferase: IAG43_25950.
* OPC6-CoA => trans-2-Enoyl-OPC6-CoA. OPC6-CoA + FAD <=> trans-2-Enoyl-OPC6-CoA + FADH2 (R07892, EC 1.3.3.6). Catalysed by acyl-CoA oxidase: IAG43_03415.
* 3-Oxo-OPC6-CoA => OPC4-CoA. OPC4-CoA + Acetyl-CoA <=> CoA + 3-Oxo-OPC6-CoA (R07895, EC 2.3.1.16). Catalysed by acetyl-CoA acyltransferase: IAG43_25950.
* OPC4-CoA => trans-2-Enoyl-OPC4-CoA. OPC4-CoA + FAD <=> trans-2-Enoyl-OPC4-CoA + FADH2 (R07896, EC 1.3.3.6). Catalysed by acyl-CoA oxidase: IAG43_03415.
* 3-Oxo-OPC4-CoA => (+)-7-Isojasmonic acid CoA. (+)-7-Isojasmonic acid CoA + Acetyl-CoA <=> CoA + 3-Oxo-OPC4-CoA (R07899, EC 2.3.1.16). Catalysed by acetyl-CoA acyltransferase: IAG43_25950.
